Organism: Capsicum annuum
Source: MapMan bin assignment (PLAZA 5.0)

Genes assigned to this bin (1):
- CAN.G350.11

MapMan bin: Cellular respiration > oxidative phosphorylation > cytochrome c > CCM cytochrome c maturation system (system I) > heme chaperone (CcmE)
Identifier: 2.4.4.2.2
Parent bin: Cellular respiration > oxidative phosphorylation > cytochrome c > CCM cytochrome c maturation system (system I)
